Organism: Bermanella marisrubri. Proteins placed by automatic annotation (unreviewed entries).

Sub-pathway: CDP-diacylglycerol from sn-glycerol 3-phosphate
Step 1 of 3: glycerol-3-phosphate 1-O-acyltransferase (EC 2.3.1.15). Genes: plsB (RED65_03900, Q1N1Z5)
  sn-glycerol 3-phosphate + an acyl-CoA = a 1-acyl-sn-glycero-3-phosphate + CoA [RHEA:15325]
Step 2 of 3: 1-acylglycerol-3-phosphate O-acyltransferase (EC 2.3.1.51). Genes: RED65_05584 (Q1N0K0), RED65_12104 (Q1N3R2)
  a 1-acyl-sn-glycero-3-phosphate + an acyl-CoA = a 1,2-diacyl-sn-glycero-3-phosphate + CoA [RHEA:19709]
Step 3 of 3: phosphatidate cytidylyltransferase (EC 2.7.7.41). Genes: RED65_04030 (Q1N1W9)
  a 1,2-diacyl-sn-glycero-3-phosphate + CTP + H(+) = a CDP-1,2-diacyl-sn-glycerol + diphosphate [RHEA:16229]

Pathway: CDP-diacylglycerol biosynthesis (phospholipid metabolism) in Bermanella marisrubri.
